Organism: Aureobasidium namibiae CBS 147.97. Proteins placed by automatic annotation (unreviewed entries).

Sub-pathway: nicotinate D-ribonucleotide from nicotinate
Step 1 of 1: nicotinate phosphoribosyltransferase (EC 6.3.4.21). Genes: M436DRAFT_62756 (A0A074WX73)
  5-phospho-alpha-D-ribose 1-diphosphate + nicotinate + ATP + H2O = nicotinate beta-D-ribonucleotide + ADP + phosphate + diphosphate [RHEA:36163]

Sub-pathway: quinolinate from L-kynurenine
Step 1 of 3: kynurenine 3-monooxygenase (EC 1.14.13.9). Genes: BNA4 (M436DRAFT_52879, A0A074WGD5)
  L-kynurenine + NADPH + O2 + H(+) = 3-hydroxy-L-kynurenine + NADP(+) + H2O [RHEA:20545]
Step 2 of 3: kynureninase (EC 3.7.1.3). Genes: BNA5 (M436DRAFT_85025, A0A074WEK6)
  3-hydroxy-L-kynurenine + H2O = 3-hydroxyanthranilate + L-alanine + H(+) [RHEA:25143]
  L-kynurenine + H2O = anthranilate + L-alanine + H(+) [RHEA:16813]
Step 3 of 3: 3-hydroxyanthranilate 3,4-dioxygenase (EC 1.13.11.6). Genes: BNA1 (M436DRAFT_60344, A0A074WTP2)
  3-hydroxyanthranilate + O2 = (2Z,4Z)-2-amino-3-carboxymuconate 6-semialdehyde [RHEA:17953]

Sub-pathway: nicotinate D-ribonucleotide from quinolinate
Step 1 of 1: nicotinate-nucleotide diphosphorylase (carboxylating) (EC 2.4.2.19). Genes: M436DRAFT_85461 (A0A074X4T2)
  nicotinate beta-D-ribonucleotide + CO2 + diphosphate = quinolinate + 5-phospho-alpha-D-ribose 1-diphosphate + 2 H(+) [RHEA:12733]

Sub-pathway: deamido-NAD(+) from nicotinate D-ribonucleotide
Step 1 of 1: nicotinate-nucleotide adenylyltransferase (EC 2.7.7.18); nicotinamide-nucleotide adenylyltransferase (EC 2.7.7.1). Genes: M436DRAFT_39245 (A0A074WRI0)
  nicotinate beta-D-ribonucleotide + ATP + H(+) = deamido-NAD(+) + diphosphate [RHEA:22860]
  beta-nicotinamide D-ribonucleotide + ATP + H(+) = diphosphate + NAD(+) [RHEA:21360]

Sub-pathway: NAD(+) from deamido-NAD(+) (L-Gln route)
Step 1 of 1: NAD(+) synthase (glutamine-hydrolyzing) (EC 6.3.5.1). Genes: M436DRAFT_70533 (A0A074WSR5)
  deamido-NAD(+) + L-glutamine + ATP + H2O = L-glutamate + AMP + diphosphate + NAD(+) + H(+) [RHEA:24384]

Pathway: NAD(+) biosynthesis (cofactor biosynthesis) in Aureobasidium namibiae CBS 147.97.
